A KEGG organism pathway
Organism: Sagittula stellata (Prokaryotes > Bacteria > Alphaproteobacteria > Sagittula)
The steps and any description are KEGG's general ones. This genome's genes are matched to them by orthology.
Only part of this genome's gene assignments is listed here.

Reactions
Chloroacetaldehyde => Chloroacetic acid. Chloroacetaldehyde + NAD+ + H2O <=> Chloroacetic acid + NADH + H+ (R05286, EC 1.2.1.3). Catalysed by aldehyde dehydrogenase (NAD+): ABFK29_11775, ABFK29_20690.
Chloroacetic acid => Glycolate. Chloroacetic acid + H2O <=> Glycolate + Hydrochloric acid (R05287, EC 3.8.1.2). Catalysed by 2-haloacid dehalogenase: ABFK29_20645.
trans-3-Chloroallyl aldehyde => trans-3-Chloroacrylic acid. trans-3-Chloroallyl aldehyde + H2O <=> trans-3-Chloroacrylic acid + 2 H+ (R05237, EC 1.2.1.3). Catalysed by aldehyde dehydrogenase (NAD+): ABFK29_11775, ABFK29_20690.
cis-3-Chloroallyl aldehyde => cis-3-Chloroacrylic acid. cis-3-Chloroallyl aldehyde + H2O <=> cis-3-Chloroacrylic acid + 2 H+ (R05238, EC 1.2.1.3). Catalysed by aldehyde dehydrogenase (NAD+): ABFK29_11775, ABFK29_20690.

This pathway is Chloroalkane and chloroalkene degradation - Sagittula stellata.
KEGG pathway sstl00625
Class: Metabolism > Xenobiotics biodegradation and metabolism
